Amino sugar and nucleotide sugar metabolism in Anopheles gambiae str. PEST
Subsystem of Path2Models BMID000000141627, a genome-scale metabolic model of Anopheles gambiae str. PEST. It holds 39 reactions and 75 genes.
The model assigns no subsystems; reactions are grouped by the KEGG pathway of their KEGG reaction, so a group may be only a fragment of its pathway. Arrows are two-way because the pipeline did not curate directions.

1. UDP-glucose:NAD+ 6-oxidoreductase (MNXR24865_i), EC 1.1.1.22
   H2O + UDP-D-glucose(2-) + 2 NAD(+) <=> 3 H(+) + 2 NADH(2-) + UDP-alpha-D-glucuronate(3-)  (intracellular)
   Genes: AgaP_AGAP006532 or MetaCyc_GDCH_32109_MONOMER

2. NADH:ferricytochrome-b5 oxidoreductase (MNXR14528_i), EC 1.6.2.2
   2 ferrocytochrome b5 + NAD(+) <=> NADH(2-) + 2 ferricytochrome b5  (intracellular)
   Genes: AgaP_AGAP011300 or MetaCyc_GDCH_24245_MONOMER

3. UDP-D-glucuronate carboxy-lyase (UDP-D-xylose-forming) (MNXR5232_i), EC 4.1.1.35
   H(+) + UDP-alpha-D-glucuronate(3-) <=> CO(2) + UDP-alpha-D-xylose  (intracellular)
   Genes: AgaP_AGAP004268

4. GDP-L-fucose:NADP+ 4-oxidoreductase (3,5-epimerizing) (MNXR2597_i), EC 1.1.1.271
   H(+) + GDP-4-dehydro-6-deoxy-alpha-D-mannose(2-) + NADPH <=> GDP-beta-L-fucose(2-) + NADP(+)  (intracellular)
   Genes: AgaP_AGAP008092 or MetaCyc_GDCH_20845_MONOMER

5. GDP-mannose 4,6-hydro-lyase (GDP-4-dehydro-6-deoxy-D-mannose-forming) (MNXR2783_i), EC 4.2.1.47
   H2O + GDP-4-dehydro-6-deoxy-alpha-D-mannose(2-) <=> GDP-alpha-D-mannose  (intracellular)
   Genes: AgaP_AGAP006783 or MetaCyc_GDCH_32399_MONOMER

6. GTP:alpha-D-mannose-1-phosphate guanylyltransferase (MNXR3412_i), EC 2.7.7.13
   H(+) + GTP + alpha-D-mannose 1-phosphate(2-) <=> diphosphate(3-) + GDP-alpha-D-mannose  (intracellular)
   Genes: AgaP_AGAP001299 or AgaP_AGAP011723 or MetaCyc_GDCH_24677_MONOMER or MetaCyc_GDCH_25639_MONOMER

7. GDP:D-mannose-1-phosphate guanylyltransferase (MNXR55693_i), EC 2.7.7.22
   H(+) + GDP-alpha-D-mannose + phosphate <=> H(+) + GDP(2-) + alpha-D-mannose 1-phosphate(2-)  (intracellular)
   Genes: AgaP_AGAP001299 or AgaP_AGAP011723

8. D-mannose 6-phosphate 1,6-phosphomutase (MNXR4351_i), EC 5.4.2.8
   alpha-D-mannose 1-phosphate(2-) <=> D-mannopyranose 6-phosphate(2-)  (intracellular)
   Genes: AgaP_AGAP011353 or MetaCyc_GDCH_24299_MONOMER

9. ATP:D-mannose 6-phosphotransferase (MNXR2949_i), EC 2.7.1.1, 2.7.1.7
   H(+) + D-mannopyranose 6-phosphate(2-) + ADP <=> D-mannopyranose + ATP  (intracellular)
   Genes: AgaP_AGAP011208

10. Protein-N(pai)-phosphohistidine:sugar N(pai)-phosphotransferase (MNXR15097_i), EC 2.7.1.69
   2 H(+) + D-mannopyranose 6-phosphate(2-) + Protein histidine <=> D-mannopyranose + Protein N(pi)-phospho-L-histidine  (intracellular)
   Genes: AgaP_AGAP011208

11. D-mannose-6-phosphate aldose-ketose-isomerase (MNXR35641_i), EC 5.3.1.8
   beta-D-fructofuranose 6-phosphate(2-) <=> D-mannopyranose 6-phosphate(2-)  (intracellular)
   Genes: AgaP_AGAP000053 or MetaCyc_GDCH_18545_MONOMER

12. UTP:alpha-D-glucose-1-phosphate uridylyltransferase (MNXR37123_i), EC 2.7.7.9
   H(+) + diphosphate(3-) + UDP-D-glucose(2-) <=> H(+) + UTP (3-) + alpha-D-glucose 1-phosphate(2-)  (intracellular)
   Genes: AgaP_AGAP001257 or MetaCyc_GDCH_25592_MONOMER

13. alpha-D-Glucose 1-phosphate 1,6-phosphomutase (MNXR34277_i), EC 5.4.2.10, 5.4.2.2, 5.4.2.5, 5.4.2.6, 5.4.2.8
   alpha-D-glucose 6-phosphate(2-) <=> alpha-D-glucose 1-phosphate(2-)  (intracellular)
   Genes: AgaP_AGAP005860 or AgaP_AGAP008305 or MetaCyc_GDCH_32875_MONOMER or MetaCyc_GDCH_21097_MONOMER or MetaCyc_GDCH_31349_MONOMER

14. UDP-glucose:alpha-D-galactose-1-phosphate uridylyltransferase (MNXR56013_i), EC 2.7.7.12
   alpha-D-galactose 1-phosphate(2-) + UDP-D-glucose(2-) <=> alpha-D-glucose 1-phosphate(2-) + UDP-alpha-D-galactose  (intracellular)
   Genes: AgaP_AGAP004451 or MetaCyc_GDCH_29662_MONOMER

15. UDP-glucose 4-epimerase (MNXR55998_i), EC 5.1.3.2
   UDP-D-glucose(2-) <=> UDP-alpha-D-galactose  (intracellular)
   Genes: AgaP_AGAP008664 or AgaP_AGAP012261 or MetaCyc_GDCH_21468_MONOMER or MetaCyc_GDCH_25223_MONOMER

16. UTP:alpha-D-galactose-1-phosphate uridylyltransferase (MNXR55540_i), EC 2.7.7.10
   H(+) + diphosphate(3-) + UDP-alpha-D-galactose <=> H(+) + UTP (3-) + alpha-D-galactose 1-phosphate(2-)  (intracellular)
   Genes: AgaP_AGAP004451

17. ATP:D-galactose 1-phosphotransferase (MNXR32659_i), EC 2.7.1.6
   H(+) + alpha-D-galactose 1-phosphate(2-) + ADP <=> ATP + D-galactopyranose  (intracellular)
   Genes: AgaP_AGAP002914 or AgaP_AGAP005012 or AgaP_AGAP012568

18. UTP:N-acetyl-alpha-D-glucosamine-1-phosphate uridylyltransferase (MNXR5200_i), EC 2.7.7.23
   H(+) + diphosphate(3-) + UDP-N-acetyl-alpha-D-glucosamine(2-) <=> H(+) + UTP (3-) + N-acetyl-alpha-D-glucosamine 1-phosphate(2-)  (intracellular)
   Genes: AgaP_AGAP007889 or MetaCyc_GDCH_20579_MONOMER

19. N-Acetyl-D-glucosamine 1-phosphate 1,6-phosphomutase (MNXR377_i), EC 5.4.2.3
   N-acetyl-D-glucosamine 6-phosphate <=> N-acetyl-alpha-D-glucosamine 1-phosphate(2-)  (intracellular)
   Genes: AgaP_AGAP007215 or MetaCyc_GDCH_32875_MONOMER

20. CTP:N-acetylneuraminate cytidylyltransferase (MNXR1223_i), EC 2.7.7.43
   H(+) + diphosphate(3-) + CMP-N-acetyl-beta-neuraminate <=> N-acetylneuraminate + CTP(3-)  (intracellular)
   Genes: AgaP_AGAP004527

21. N-Acetylneuraminate 9-phosphate phosphohydrolase (MNXR54956_i), EC 3.1.3.29
   H2O + N-acetylneuraminate-9-phosphate <=> N-acetylneuraminate + phosphate  (intracellular)
   Genes: AgaP_AGAP004391

22. phosphoenolpyruvate:N-acetyl-D-mannosamine C-(1-carboxyvinyl)transferase (phosphate-hydrolysing, 2-carboxy-2-oxoethyl-forming) (MNXR59284_i), EC 2.5.1.56, 4.1.3.19
   H2O + N-acetyl-alpha-D-mannosamine + phosphoenolpyruvate <=> N-acetylneuraminate + phosphate  (intracellular)
   Genes: AgaP_AGAP004460

23. D-Mannitol:NAD+ 2-oxidoreductase (MNXR54958_i), EC 4.1.3.3
   pyruvate + N-acetyl-alpha-D-mannosamine <=> N-acetylneuraminate  (intracellular)
   Genes: AgaP_AGAP007700

24. CTP:N-glycoloylneuraminate cytidylyltransferase (MNXR15600_i), EC 2.7.7.43
   H(+) + diphosphate(3-) + CMP-N-glycoloyl-beta-neuraminate(2-) <=> N-glycoloylneuraminate + CTP(3-)  (intracellular)
   Genes: AgaP_AGAP004527

25. D-Mannitol:NAD+ 2-oxidoreductase (MNXR376_i), EC 2.7.1.59
   H(+) + N-acetyl-D-glucosamine 6-phosphate + ADP <=> N-acetyl-D-glucosamine + ATP  (intracellular)
   Genes: AgaP_AGAP000241

26. chitobiose N-acetylglucosaminohydrolase (MNXR5635_i), EC 3.2.1.52
   N,N'-diacetylchitobiose + H2O <=> 2 N-acetyl-D-glucosamine  (intracellular)
   Genes: AgaP_AGAP005381 or AgaP_AGAP007080 or AgaP_AGAP010056 or AgaP_AGAP012453 or MetaCyc_GDCH_30807_MONOMER or MetaCyc_GDCH_30806_MONOMER or MetaCyc_GDCH_19830_MONOMER or MetaCyc_GDCH_22926_MONOMER or MetaCyc_GDCH_29444_MONOMER or MetaCyc_GDCH_30805_MONOMER or MetaCyc_GDCH_32722_MONOMER

27. D-Mannitol:NAD+ 2-oxidoreductase (MNXR35573_i), EC 3.2.1.14
   H2O + chitin <=> N-acetyl-D-glucosamine + chitin  (intracellular)
   Genes: AgaP_AGAP000436 or AgaP_AGAP002457 or AgaP_AGAP005634 or AgaP_AGAP006414 or AgaP_AGAP006898 or AgaP_AGAP009022

28. [1,4-(N-Acetyl-beta-D-glucosaminyl)]n glycanohydrolase (MNXR35709_i), EC 3.2.1.14
   H2O + chitin <=> N-acetyl-D-glucosaminide + chitin  (intracellular)
   Genes: AgaP_AGAP000436 or AgaP_AGAP002457 or AgaP_AGAP005634 or AgaP_AGAP006414 or AgaP_AGAP006898 or AgaP_AGAP009022

29. UDP-N-acetyl-D-glucosamine:chitin 4-beta-N-acetylglucosaminyl-transferase (MNXR59356_i), EC 2.4.1.16
   UDP + chitin <=> UDP-N-acetyl-alpha-D-glucosamine(2-) + chitin  (intracellular)
   Genes: AgaP_AGAP001205 or AgaP_AGAP001748 or MetaCyc_GDCH_25525_MONOMER or MetaCyc_GDCH_26186_MONOMER

30. phosphoenolpyruvate:N-acetyl-D-mannosamine-6-phosphate C-(1-carboxyvinyl)transferase (phosphate-hydrolysing, 2-carboxy-2-oxoethyl-forming) (MNXR54955_i), EC 2.5.1.56, 2.5.1.57
   N-acetyl-D-mannosamine-6-phosphate + H2O + phosphoenolpyruvate <=> N-acetylneuraminate-9-phosphate + phosphate  (intracellular)
   Genes: AgaP_AGAP004460

31. N-Acetyl-D-glucosamine-6-phosphate amidohydrolase (MNXR542_i), EC 3.5.1.25
   H2O + N-acetyl-D-glucosamine 6-phosphate <=> acetate + 2-ammonio-2-deoxy-D-glucopyranose 6-phosphate(1-)  (intracellular)
   Genes: AgaP_AGAP002347 or MetaCyc_GDCH_26925_MONOMER

32. L-glutamine:D-fructose-6-phosphate isomerase (deaminating) (MNXR37162_i), EC 2.6.1.16
   L-glutamine zwitterion + beta-D-fructofuranose 6-phosphate(2-) <=> 2-ammonio-2-deoxy-D-glucopyranose 6-phosphate(1-) + L-glutamate  (intracellular)
   Genes: AgaP_AGAP011352 or AgaP_AGAP009305 or MetaCyc_GDCH_24298_MONOMER

33. D-glucosamine-6-phosphate aminohydrolase (ketol isomerizing) (MNXR37125_i), EC 3.5.99.6
   H2O + 2-ammonio-2-deoxy-D-glucopyranose 6-phosphate(1-) <=> NH4(+) + beta-D-fructofuranose 6-phosphate(2-)  (intracellular)
   Genes: AgaP_AGAP009305 or AgaP_AGAP011352 or MetaCyc_GDCH_22131_MONOMER or MetaCyc_GDCH_22130_MONOMER

34. alpha-D-Glucose 6-phosphate ketol-isomerase (MNXR35757_i), EC 5.3.1.9
   beta-D-fructofuranose 6-phosphate(2-) <=> alpha-D-glucose 6-phosphate(2-)  (intracellular)
   Genes: AgaP_AGAP012167 or MetaCyc_GDCH_25129_MONOMER

35. ATP:alpha-D-glucose 6-phosphotransferase (MNXR14890_i), EC 2.7.1.1, 2.7.1.2
   H(+) + alpha-D-glucose 6-phosphate(2-) + ADP <=> ATP + alpha-D-glucose  (intracellular)
   Genes: AgaP_AGAP011208 or MetaCyc_GDCH_24152_MONOMER

36. Polyphosphate:D-glucose 6-phosphotransferase (MNXR14977_i), EC 2.7.1.63
   an oligophosphate + alpha-D-glucose <=> an oligophosphate + alpha-D-glucose 6-phosphate(2-)  (intracellular)
   Genes: AgaP_AGAP011208

37. ATP:D-fructose 6-phosphotransferase (MNXR35952_i), EC 2.7.1.1, 2.7.1.4
   H(+) + ADP + beta-D-fructofuranose 6-phosphate(2-) <=> beta-D-fructofuranose + ATP  (intracellular)
   Genes: AgaP_AGAP011208

38. acetyl-CoA:D-glucosamine-6-phosphate N-acetyltransferase (MNXR375_i), EC 2.3.1.4
   H(+) + CoA + N-acetyl-D-glucosamine 6-phosphate <=> acetyl-CoA(4-) + 2-ammonio-2-deoxy-D-glucopyranose 6-phosphate(1-)  (intracellular)
   Genes: AgaP_AGAP010769 or MetaCyc_GDCH_23705_MONOMER

39. ATP:D-glucosamine 6-phosphotransferase (MNXR2948_i), EC 2.7.1.1, 2.7.1.59, 2.7.1.8
   H(+) + 2-ammonio-2-deoxy-D-glucopyranose 6-phosphate(1-) + ADP <=> ATP + 2-ammonio-2-deoxy-D-glucopyranose  (intracellular)
   Genes: AgaP_AGAP011208